S-adenosyl-L-methionine biosynthesis in Streptomyces xanthii

Class: Amino-acid biosynthesis. Proteins placed by automatic annotation (unreviewed entries).

Sub-pathway: S-adenosyl-L-methionine from L-methionine
Step 1 of 1: methionine adenosyltransferase (EC 2.5.1.6). Genes: metK (IAG42_29745, A0A7H1BF66), metK (IAG42_36510, A0A7H1BKK1)
  L-methionine + ATP + H2O = S-adenosyl-L-methionine + phosphate + diphosphate [RHEA:21080]
